A KEGG organism pathway
Organism: Chlorobium limicola (Prokaryotes > Bacteria > Chlorobiota > Chlorobium)
The steps and any description are KEGG's general ones. This genome's genes are matched to them by orthology.

Reaction sequence 1:
1) Propanoyl-CoA => (S)-Methylmalonyl-CoA. ATP + Propanoyl-CoA + HCO3- <=> ADP + Orthophosphate + (S)-Methylmalonyl-CoA (R01859, EC 6.4.1.3). Catalysed by propionyl-CoA carboxylase alpha subunit: Clim_1375.
2) (S)-Methylmalonyl-CoA <=> (R)-Methylmalonyl-CoA. (R)-Methylmalonyl-CoA <=> (S)-Methylmalonyl-CoA (R02765, EC 5.1.99.1). Catalysed by methylmalonyl-CoA/ethylmalonyl-CoA epimerase: Clim_0871.
3) (R)-Methylmalonyl-CoA <=> Succinyl-CoA (R00833, EC 5.4.99.2). Catalysed by methylmalonyl-CoA mutase: Clim_0868, Clim_0869.

Further reactions:
* (Z)-But-2-ene-1,2,3-tricarboxylate <=> (2S,3R)-3-Hydroxybutane-1,2,3-tricarboxylate. (2S,3R)-3-Hydroxybutane-1,2,3-tricarboxylate <=> (Z)-But-2-ene-1,2,3-tricarboxylate + H2O (R04425, EC 4.2.1.99). Catalysed by aconitate hydratase 2 / 2-methylisocitrate dehydratase: Clim_0515.
* Propanoyl-CoA <=> Propionyladenylate. Propionyladenylate + CoA <=> AMP + Propanoyl-CoA (R00926, EC 6.2.1.1, 6.2.1.17). Catalysed by acetyl-CoA synthetase: Clim_0597; propionyl-CoA synthetase: Clim_0872.
* Propionyladenylate <=> Propanoate. ATP + Propanoate <=> Diphosphate + Propionyladenylate (R01354, EC 6.2.1.1, 6.2.1.17). Catalysed by acetyl-CoA synthetase: Clim_0597; propionyl-CoA synthetase: Clim_0872.
* Enzyme N6-(dihydrolipoyl)lysine => Enzyme N6-(lipoyl)lysine. Enzyme N6-(dihydrolipoyl)lysine + NAD+ <=> Enzyme N6-(lipoyl)lysine + NADH + H+ (R07618, EC 1.8.1.4). Catalysed by dihydrolipoyl dehydrogenase: Clim_1379, Clim_1494.
* Propanoate <=> Propanoyl phosphate. ATP + Propanoate <=> ADP + Propanoyl phosphate (R01353, EC 2.7.2.1). Catalysed by acetate kinase: Clim_1325.
* Acetyl-CoA => Malonyl-CoA. ATP + Acetyl-CoA + HCO3- <=> ADP + Orthophosphate + Malonyl-CoA (R00742, EC 6.4.1.2). Catalysed by acetyl-CoA carboxylase, biotin carboxylase subunit: Clim_0198; acetyl-CoA carboxylase carboxyl transferase subunit alpha: Clim_0202; acetyl-CoA carboxylase carboxyl transferase subunit beta: Clim_0403; acetyl-CoA carboxylase biotin carboxyl carrier protein: Clim_0199.
* Succinate <=> Succinyl-CoA. ATP + Succinate + CoA <=> ADP + Orthophosphate + Succinyl-CoA (R00405, EC 6.2.1.5). Catalysed by succinyl-CoA synthetase alpha subunit: Clim_0333; succinyl-CoA synthetase beta subunit: Clim_1943.
* Glycerone phosphate => Methylglyoxal. Glycerone phosphate <=> Methylglyoxal + Orthophosphate (R01016, EC 4.2.3.3). Catalysed by methylglyoxal synthase: Clim_1144.

The pathway described above: Propanoate metabolism - Chlorobium limicola
KEGG pathway cli00640
Class: Metabolism > Carbohydrate metabolism
